Disease: Megaduodenum
Species: Mus musculus
Database: Rat Genome Database disease ontology annotations
Identifier: DOID:9000807
Synonyms: Fetal megacystis; Megacystis
Parent terms: is a Fetal Diseases
Evidence codes: ISO sequence orthology

Genes annotated directly (8):
- Myh11 (myosin, heavy polypeptide 11, smooth muscle): ISO from ClinVar PMID:31044419
- Lmod1 (leiomodin 1 (smooth muscle)): ISO from ClinVar PMID:28292896
- Acta2 (actin alpha 2, smooth muscle, aorta): ISO from ClinVar PMID:15138499
- Foxf1 (forkhead box F1): ISO from ClinVar PMID:25741868
- Notch2 (notch 2): ISO from ClinVar PMID:21378985
- Unc79 (unc-79 homolog): ISO from ClinVar
- Actg2 (actin, gamma 2, smooth muscle, enteric): ISO from ClinVar PMID:24337657
- Kif21a (kinesin family member 21A): ISO from ClinVar
